Organism: Hordeum vulgare
Source: MapMan bin assignment (PLAZA 5.0)

Genes assigned to this bin (20):
Horvu_MOREX_1H01G508800 Horvu_MOREX_3H01G389200 Horvu_MOREX_4H01G103500 Horvu_MOREX_4H01G111400 Horvu_MOREX_7H01G480700 Horvu_MOREX_4H01G308000 Horvu_MOREX_3H01G388900 Horvu_MOREX_5H01G581000 Horvu_MOREX_6H01G381400 Horvu_MOREX_1H01G507700 Horvu_MOREX_1H01G508100 Horvu_MOREX_5H01G341500 Horvu_MOREX_1H01G507500 Horvu_MOREX_2H01G457100 Horvu_MOREX_4H01G340600 Horvu_MOREX_3H01G389300 Horvu_MOREX_2H01G587600 Horvu_MOREX_2H01G376100 Horvu_MOREX_4H01G040100 Horvu_MOREX_6H01G499700

MapMan bin: Protein modification > phosphorylation > STE protein kinase superfamily > protein kinase (MAP3K-MEKK)
Identifier: 18.4.2.2
Parent bin: Protein modification > phosphorylation > STE protein kinase superfamily
